One subsystem of EMBL GEMs Thioclava nitratireducens 25B10 4, a genome-scale metabolic model of Thioclava nitratireducens 25B10 4: 11 reactions and 10 genes.
The model file names no subsystems; reactions are grouped by the subsystem or pathway that their identifiers have in BiGG, VMH, KEGG or MetaCyc, so a group may be only a fragment of its pathway.

1. 3-deoxy -D-manno-octulosonic -acid 8-phosphate synthase, EC 2.5.1.55
   D-Arabinose 5-phosphate + H2O + Phosphoenolpyruvate -> 3-Deoxy-D-manno-octulosonate 8-phosphate + Phosphate  (cytosol)
   Genes: WP_075774973.1

2. 3-deoxy-manno-octulosonate-8-phosphatase, EC 3.1.3.45
   H2O + 3-Deoxy-D-manno-octulosonate 8-phosphate -> 3-Deoxy-D-manno-2-octulosonate + Phosphate  (cytosol)

3. 3-deoxy-manno-octulosonate cytidylyltransferase, EC 2.7.7.38
   CTP + 3-Deoxy-D-manno-2-octulosonate -> CMP-3-deoxy-D-manno-octulosonate + Diphosphate  (cytosol)
   Genes: WP_075775193.1

4. 3-deoxy-D-manno-octulosonic acid transferase, EC 2.4.99.12
   CMP-3-deoxy-D-manno-octulosonate + 2,3,2'3'-Tetrakis(beta-hydroxymyristoyl)-D-glucosaminyl-1,6-beta-D-glucosamine 1,4'-bisphosphate -> CMP + H+ + KDO-lipid IV(A)  (cytosol)
   Genes: WP_075776019.1

5. 3-deoxy-D-manno-octulosonic acid transferase, EC 2.4.99.13
   CMP-3-deoxy-D-manno-octulosonate + KDO-lipid IV(A) -> CMP + H+ + KDO(2)-lipid IV(A)  (cytosol)
   Genes: WP_075776019.1

6. UDP-N-acetylglucosamine acyltransferase, EC 2.3.1.129
   (R)-3-Hydroxytetradecanoyl-[acyl-carrier protein] + UDP-N-acetyl-D-glucosamine <-> Acyl carrier protein + UDP-3-O-(3-hydroxytetradecanoyl)-N-acetylglucosamine  (cytosol)
   Genes: WP_075774886.1 or (WP_075774886.1 and WP_075775036.1)

7. UDP-3-O-acetylglucosamine deacetylase, EC 3.5.1.108
   H2O + UDP-3-O-(3-hydroxytetradecanoyl)-N-acetylglucosamine -> Acetate + UDP-3-O-(3-hydroxytetradecanoyl)-D-glucosamine  (cytosol)
   Genes: WP_075775599.1

8. UDP-3-O-(3-hydroxymyristoyl)glucosamine acyltransferase, EC 2.3.1.191
   (R)-3-Hydroxytetradecanoyl-[acyl-carrier protein] + UDP-3-O-(3-hydroxytetradecanoyl)-D-glucosamine -> Acyl carrier protein + H+ + UDP-2,3-bis(3-hydroxytetradecanoyl)glucosamine  (cytosol)
   Genes: WP_075774622.1

9. Lipid A disaccaride synthase, EC 2.4.1.182
   2,3-Bis(3-hydroxytetradecanoyl)-beta-D-glucosaminyl 1-phosphate + UDP-2,3-bis(3-hydroxytetradecanoyl)glucosamine -> H+ + Lipid A Disaccharide + UDP  (cytosol)
   Genes: WP_075774884.1

10. Tetraacyldisaccharide 4'kinase, EC 2.7.1.130
   ATP + Lipid A Disaccharide -> ADP + H+ + 2,3,2'3'-Tetrakis(beta-hydroxymyristoyl)-D-glucosaminyl-1,6-beta-D-glucosamine 1,4'-bisphosphate  (cytosol)
   Genes: WP_075775242.1

11. UDP-sugar hydrolase, EC 3.6.1.54
   H2O + UDP-2,3-bis(3-hydroxytetradecanoyl)glucosamine -> 2 H+ + 2,3-Bis(3-hydroxytetradecanoyl)-beta-D-glucosaminyl 1-phosphate + UMP  (cytosol)
   Genes: WP_099049391.1

Genes: WP_075775193.1, WP_075774973.1, WP_075774884.1, WP_075776019.1, WP_075775242.1, WP_075774622.1, WP_075774886.1, WP_075775036.1, WP_075775599.1, WP_099049391.1

Subsystem: Lipopolysaccharide Biosynthesis / Recycling